Thermogenesis - Apodemus sylvaticus (European woodmouse)
KEGG pathway asyl04714
Organism: Apodemus sylvaticus (European woodmouse) (Eukaryotes > Animals > Mammals > Rodents)
Genes are placed on KEGG's reference pathway by orthology. The organism may not use every step.
Class: Organismal Systems > Environmental adaptation

[Interactions and regulation (reference wiring, genes placed by orthology)]
  Triiodothyronine indirectly inhibits Prkaa1 group (Prkaa1, Prkaa2, Prkab1, Prkab2, Prkag1, Prkag2, Prkag3).
  Prkaa1 group indirectly inhibits L-Noradrenaline.
  Anandamide activates Cnr1.
  Cnr1 inhibits Adcy1 group (Adcy1, Adcy2, Adcy3, Adcy4, Adcy5, Adcy6, Adcy7, Adcy8, Adcy9).
  Adcy1 group activates 3',5'-Cyclic AMP.
  3',5'-Cyclic AMP activates Prkaca/Prkacb.
  Prkaca/Prkacb activates Plin1, Lipe, Creb1 group (Creb1, Creb3l3, Creb3l2, Creb3, Creb3l4, Creb3l1, Creb5), Kdm3a/Kdm3b and Map3k5 by phosphorylation.
  Map3k5 activates Map2k3 by phosphorylation.
  Map2k3 activates Mapk12 group (Mapk12, Mapk11, Mapk14, Mapk13) by phosphorylation.
  Mapk12 group activates Ppargc1a and Atf2 by phosphorylation.
  Ppargc1a induces expression of Ucp1.
  Atf2 induces expression of Ppargc1a, Fgf21, Znf516 and Ucp1.
  Znf516 binds Kdm1a.
  Kdm3a/Kdm3b binds Smarca2 group (Smarca2, Smarca4, Smarcb1, Smarcc2, Smarcc1, Smarcd1, Smarcd3, Smarcd2, Smarce1, Actb, Actg1, Actl6a, Actl6b, Arid1b, Arid1a, Dpf1, Dpf3) and Pparg.
  Kdm3a/Kdm3b induces expression of Ucp1.
  Smarca2 group binds Pparg.
  Creb1 group induces expression of Znf516 and Ucp1.
  Plin1 acts indirectly on Lipe.
  2-Arachidonoylglycerol activates Cnr1.
  127684725 [GNAS]/127686338 [GNAS]/127686341 [GNAS] activates Adcy1 group.
  Prdm16 binds Znf516 and Kdm1a.
  Nicotine indirectly inhibits Prkaa1 group.
  Estradiol-17beta indirectly inhibits Prkaa1 group.
  Gcg indirectly inhibits Prkaa1 group.
  Fatty acid activates Ucp1.
  Fgf21 activates Fgfr1.
  Fgfr1 activates Frs2.
  Frs2 activates Grb2.
  Grb2 activates Sos2/Sos1.
  Sos2/Sos1 activates Hras group (Hras, Kras, Nras, 127681645 [NRAS]).
  Hras group indirectly activates Rps6ka2 group (Rps6ka2, Rps6ka3, Rps6ka6, Rps6ka1).
  Rps6ka2 group inhibits Tsc1/Tsc2 by phosphorylation.
  Tsc1/Tsc2 inhibits Rheb.
  Rheb activates Rptor, Mtor and Mlst8.
  Mtor binds Mlst8.
  Mtor activates Rps6kb2/Rps6kb1 by phosphorylation.
  Rps6kb2/Rps6kb1 activates Rps6 by phosphorylation.
  Rps6 induces expression of Ucp1 and Fgf21.
  Rptor binds Mtor.
  Klb binds Fgfr1.
  Npr1 activates 3',5'-Cyclic GMP.
  3',5'-Cyclic GMP activates Prkg1/Prkg2.
  Prkg1/Prkg2 activates Plin1, Lipe and Mapk12 group by phosphorylation.
  Akt1s1 inhibits Rptor and Mtor.

[Genes]
  Sdha (127666597): succinate dehydrogenase (ubiquinone) flavoprotein subunit [K00234; EC 1.3.5.1]
  Sdhb (127681553): succinate dehydrogenase (ubiquinone) iron-sulfur subunit [K00235; EC 1.3.5.1]
  Sdhc (127697324): succinate dehydrogenase (ubiquinone) cytochrome b560 subunit [K00236]
  Sdhd (127689099): succinate dehydrogenase (ubiquinone) membrane anchor subunit [K00237]
  127664812: ubiquinol-cytochrome c reductase iron-sulfur subunit [K00411; EC 7.1.1.8]
  127667466: ubiquinol-cytochrome c reductase cytochrome c1 subunit [K00413]
  127688515: ubiquinol-cytochrome c reductase core subunit 1 [K00414]
  127697164: ubiquinol-cytochrome c reductase core subunit 2 [K00415]
  127681109: ubiquinol-cytochrome c reductase subunit 6 [K00416]
  127696553: ubiquinol-cytochrome c reductase subunit 9 [K00419]
  127670483: ubiquinol-cytochrome c reductase subunit 10 [K00420]
  Mgll (127678927): acylglycerol lipase [K01054; EC 3.1.1.23]
  Acsl1 (127668401): (RefSeq) long-chain-fatty-acid--CoA ligase 1 [K01897; EC 6.2.1.3]
  Acsl4 (127674847): (RefSeq) long-chain-fatty-acid--CoA ligase 4 isoform X1 [K01897; EC 6.2.1.3]
  Acsl5 (127685860): (RefSeq) long-chain-fatty-acid--CoA ligase 5 [K01897; EC 6.2.1.3]
  Acsl3 (127692602): (RefSeq) fatty acid CoA ligase Acsl3 [K01897; EC 6.2.1.3]
  Acsl6 (127695098): (RefSeq) long-chain-fatty-acid--CoA ligase 6 [K01897; EC 6.2.1.3]
  Atp5pb (127682846): F-type H+-transporting ATPase subunit b [K02127]
  127677240: F-type H+-transporting ATPase subunit c [K02128]
  Atp5mc3 (127685476): F-type H+-transporting ATPase subunit c [K02128]
  127688038: F-type H+-transporting ATPase subunit c [K02128]
  Atp5mc1 (127694997): F-type H+-transporting ATPase subunit c [K02128]
  127688976: ATP synthase subunit e, mitochondrial-like [K02129]
  Atp5mf (127672409): F-type H+-transporting ATPase subunit f [K02130]
  127680670: F-type H+-transporting ATPase subunit f [K02130]
  Atp5pf (127665550): F-type H+-transporting ATPase subunit 6 [K02131]
  Atp5f1a (127663778): F-type H+-transporting ATPase subunit alpha [K02132]
  Atp5f1b (127670459): F-type H+-transporting ATPase subunit beta [K02133; EC 7.1.2.2]
  Atp5f1d (127670366): F-type H+-transporting ATPase subunit delta [K02134]
  Atp5f1e (127686346): F-type H+-transporting ATPase subunit epsilon [K02135]
  Atp5f1c (127664997): F-type H+-transporting ATPase subunit gamma [K02136]
  Atp5po (127665963): F-type H+-transporting ATPase subunit O [K02137]
  Atp5pd (127694023): F-type H+-transporting ATPase subunit d [K02138]
  Atp5mgl (127667231): F-type H+-transporting ATPase subunit g [K02140]
  Atp5mg (127689159): F-type H+-transporting ATPase subunit g [K02140]
  127694652: heme o synthase [K02257; EC 2.5.1.141]
  127693232: cytochrome c oxidase assembly protein subunit 11 [K02258]
  Cox15 (127687122): heme a synthase [K02259; EC 1.17.99.9]
  127665524: cytochrome c oxidase assembly protein subunit 17 [K02260]
  127689007: cytochrome c oxidase subunit 5a [K02264]
  127692860: cytochrome c oxidase subunit 5b [K02265]
  127695476: cytochrome c oxidase subunit 6A2, mitochondrial isoform X1 [K02266]
  127667381: cytochrome c oxidase subunit 6B1-like [K02267]
  127683285: cytochrome c oxidase subunit 6B2 isoform X1 [K02267]
  127666943: cytochrome c oxidase subunit 7C, mitochondrial [K02272]
  127683588: cytochrome c oxidase subunit 7C, mitochondrial-like [K02272]
  127686736: cytochrome c oxidase subunit 7C, mitochondrial [K02272]
  Hras (127694304): (RefSeq) GTPase HRas isoform X1 [K02833]
  Rps6 (127680913): small subunit ribosomal protein S6e [K02991]
  Sos2 (127687277): son of sevenless [K03099]
  Sos1 (127687639): son of sevenless [K03099]
  Ndufs1 (127692206): NADH dehydrogenase (ubiquinone) Fe-S protein 1 [K03934; EC 7.1.1.2]
  Ndufs2 (127697008): NADH dehydrogenase (ubiquinone) Fe-S protein 2 [K03935; EC 7.1.1.2]
  Ndufs3 (127685598): NADH dehydrogenase (ubiquinone) Fe-S protein 3 [K03936; EC 7.1.1.2]
  Ndufs4 (127666804): NADH dehydrogenase (ubiquinone) Fe-S protein 4 [K03937]
  Ndufs5 (127681237): NADH dehydrogenase (ubiquinone) Fe-S protein 5 [K03938]
  Ndufs6 (127666837): NADH dehydrogenase (ubiquinone) Fe-S protein 6 [K03939]
  Ndufs7 (127670374): NADH dehydrogenase (ubiquinone) Fe-S protein 7 [K03940; EC 7.1.1.2]
  Ndufs8 (127693297): NADH dehydrogenase (ubiquinone) Fe-S protein 8 [K03941; EC 7.1.1.2]
  Ndufv1 (127693152): NADH dehydrogenase (ubiquinone) flavoprotein 1 [K03942; EC 7.1.1.2]
  Ndufv2 (127692884): NADH dehydrogenase (ubiquinone) flavoprotein 2 [K03943; EC 7.1.1.2]
  Ndufv3 (127669591): NADH dehydrogenase (ubiquinone) flavoprotein 3 [K03944]
  Ndufa1 (127675348): NADH dehydrogenase (ubiquinone) 1 alpha subcomplex subunit 1 [K03945]
  Ndufa2 (127664230): NADH dehydrogenase (ubiquinone) 1 alpha subcomplex subunit 2 [K03946]
  Coxfa4l2 (127670967): NADH dehydrogenase (ubiquinone) 1 alpha subcomplex subunit 4 [K03948]
  Coxfa4 (127678360): NADH dehydrogenase (ubiquinone) 1 alpha subcomplex subunit 4 [K03948]
  Ndufa5 (127678391): NADH dehydrogenase (ubiquinone) 1 alpha subcomplex subunit 5 [K03949]
  Ndufa6 (127668216): NADH dehydrogenase (ubiquinone) 1 alpha subcomplex subunit 6 [K03950]
  Ndufa7 (127670899): NADH dehydrogenase (ubiquinone) 1 alpha subcomplex subunit 7 [K03951]
  Ndufa8 (127685297): NADH dehydrogenase (ubiquinone) 1 alpha subcomplex subunit 8 [K03952]
  Ndufa9 (127679229): NADH dehydrogenase (ubiquinone) 1 alpha subcomplex subunit 9 [K03953]
  Ndufa10 (127692513): NADH dehydrogenase (ubiquinone) 1 alpha subcomplex subunit 10 [K03954]
  Ndufab1 (127697036): NADH dehydrogenase (ubiquinone) 1 alpha/beta subcomplex 1, acyl-carrier protein [K03955]
  Ndufa11 (127692414): NADH dehydrogenase (ubiquinone) 1 alpha subcomplex subunit 11 [K03956]
  Ndufb1 (127687022): NADH dehydrogenase (ubiquinone) 1 beta subcomplex subunit 1 [K03957]
  Ndufb2 (127678505): NADH dehydrogenase (ubiquinone) 1 beta subcomplex subunit 2 [K03958]
  Ndufb3 (127692159): NADH dehydrogenase (ubiquinone) 1 beta subcomplex subunit 3 [K03959]
  127664148: NADH dehydrogenase (ubiquinone) 1 beta subcomplex subunit 4 [K03960]
  Ndufb4 (127665814): NADH dehydrogenase (ubiquinone) 1 beta subcomplex subunit 4 [K03960]
  Ndufb5 (127683431): NADH dehydrogenase (ubiquinone) 1 beta subcomplex subunit 5 [K03961]
  Ndufb6 (127680645): NADH dehydrogenase (ubiquinone) 1 beta subcomplex subunit 6 [K03962]
  Ndufb7 (127671484): NADH dehydrogenase (ubiquinone) 1 beta subcomplex subunit 7 [K03963]
  Ndufb8 (127686980): NADH dehydrogenase (ubiquinone) 1 beta subcomplex subunit 8 [K03964]
  Ndufb9 (127667931): NADH dehydrogenase (ubiquinone) 1 beta subcomplex subunit 9 [K03965]
  Ndufb10 (127694052): NADH dehydrogenase (ubiquinone) 1 beta subcomplex subunit 10 [K03966]
  Ndufc1 (127683366): NADH dehydrogenase (ubiquinone) 1 subunit C1 [K03967]
  Ndufc2 (127665839): NADH dehydrogenase (ubiquinone) 1 subunit C2 [K03968]
  Cnr1 (127680624): (RefSeq) cannabinoid receptor 1 [K04277]
  Prkaca (127671704): (RefSeq) cAMP-dependent protein kinase catalytic subunit alpha [K04345; EC 2.7.11.11]
  Prkacb (127682569): (RefSeq) cAMP-dependent protein kinase catalytic subunit beta isoform X1 [K04345; EC 2.7.11.11]
  Fgfr1 (127668903): fibroblast growth factor receptor 1 [K04362; EC 2.7.10.1]
  Grb2 (127695574): growth factor receptor-bound protein 2 [K04364]
  Rps6ka2 (127674070): ribosomal protein S6 kinase alpha-1/2/3/6 [K04373; EC 2.7.11.1]
  Rps6ka3 (127674759): ribosomal protein S6 kinase alpha-1/2/3/6 [K04373; EC 2.7.11.1]
  Rps6ka6 (127675408): ribosomal protein S6 kinase alpha-1/2/3/6 [K04373; EC 2.7.11.1]
  Rps6ka1 (127681425): ribosomal protein S6 kinase alpha-1/2/3/6 [K04373; EC 2.7.11.1]
  Map3k5 (127674176): mitogen-activated protein kinase kinase kinase 5 [K04426; EC 2.7.11.25]
  Map2k3 (127695182): mitogen-activated protein kinase kinase 3 [K04432; EC 2.7.12.2]
  Mapk12 (127667557): p38 MAP kinase [K04441; EC 2.7.11.24]
  Mapk11 (127667558): p38 MAP kinase [K04441; EC 2.7.11.24]
  Mapk14 (127669916): p38 MAP kinase [K04441; EC 2.7.11.24]
  Mapk13 (127669983): p38 MAP kinase [K04441; EC 2.7.11.24]
  Atf2 (127685475): cyclic AMP-dependent transcription factor ATF-2 [K04450]
  127684725: neuroendocrine secretory protein 55 [K04632]
  127686338: guanine nucleotide-binding protein G(s) subunit alpha isoforms XLas [K04632]
  127686341: guanine nucleotide-binding protein G(s) subunit alpha isoform X1 [K04632]
  Rps6kb2 (127692973): ribosomal protein S6 kinase beta [K04688; EC 2.7.11.1]
  Rps6kb1 (127694680): ribosomal protein S6 kinase beta [K04688; EC 2.7.11.1]
  Gcg (127685401): glucagon [K05259]
  Actb (127672380): (RefSeq) actin, cytoplasmic 1 [K05692]
  Actg1 (127693448): (RefSeq) actin, cytoplasmic 2 [K05692]
  Creb1 (127693011): cyclic AMP-responsive element-binding protein 1 [K05870]
  Lipe (127673220): hormone-sensitive lipase [K07188; EC 3.1.1.79]
  Prkaa1 (127666600): 5'-AMP-activated protein kinase, catalytic alpha subunit [K07198; EC 2.7.11.31]
  Prkaa2 (127681012): 5'-AMP-activated protein kinase, catalytic alpha subunit [K07198; EC 2.7.11.31]
  Prkab1 (127672604): 5'-AMP-activated protein kinase, regulatory beta subunit [K07199]
  Prkab2 (127682918): 5'-AMP-activated protein kinase, regulatory beta subunit [K07199]
  Prkag1 (127667267): 5'-AMP-activated protein kinase, regulatory gamma subunit [K07200]
  Prkag2 (127678200): 5'-AMP-activated protein kinase, regulatory gamma subunit [K07200]
  Prkag3 (127692918): 5'-AMP-activated protein kinase, regulatory gamma subunit [K07200]
  Ppargc1a (127696760): alpha peroxisome proliferator-activated receptor gamma coactivator 1-alpha [K07202]
  Mtor (127681663): serine/threonine-protein kinase mTOR [K07203; EC 2.7.11.1]
  Rptor (127695484): regulatory associated protein of mTOR [K07204]
  Tsc1 (127685136): tuberous sclerosis 1 [K07206]
  Tsc2 (127693839): tuberous sclerosis 2 [K07207]
  Rheb (127678202): (RefSeq) GTP-binding protein Rheb [K07208]
  Prkg1 (127688542): cGMP-dependent protein kinase 1 [K07376; EC 2.7.11.12]
  Kras (127679399): (RefSeq) GTPase KRas isoform X1 [K07827]
  127681645: LOW QUALITY PROTEIN: GTPase NRas-like [K07828]
  Nras (127682882): (RefSeq) GTPase NRas [K07828]
  Adcy1 (127696442): adenylate cyclase 1 [K08041; EC 4.6.1.1]
  Adcy2 (127666926): adenylate cyclase 2 [K08042; EC 4.6.1.1]
  Adcy3 (127687495): adenylate cyclase 3 [K08043; EC 4.6.1.1]
  Adcy4 (127691508): adenylate cyclase 4 [K08044; EC 4.6.1.1]
  Adcy5 (127665838): adenylate cyclase 5 [K08045; EC 4.6.1.1]
  Adcy6 (127667497): adenylate cyclase 6 [K08046; EC 4.6.1.1]
  Adcy7 (127671874): adenylate cyclase 7 [K08047; EC 4.6.1.1]
  Adcy8 (127668054): adenylate cyclase 8 [K08048; EC 4.6.1.1]
  Adcy9 (127694074): adenylate cyclase 9 [K08049; EC 4.6.1.1]
  Mlst8 (127693843): target of rapamycin complex subunit LST8 [K08266]
  Pparg (127679069): peroxisome proliferator-activated receptor gamma [K08530]
  Cpt1a (127693402): carnitine O-palmitoyltransferase 1, liver isoform [K08765; EC 2.3.1.21]
  Cpt2 (127681044): carnitine O-palmitoyltransferase 2 [K08766; EC 2.3.1.21]
  Plin1 (127667255): perilipin-1 [K08768]
  Ucp1 (127671796): solute carrier family 25 (mitochondrial uncoupling protein), member 7 [K08769]
  Ndufaf3 (127688530): NADH dehydrogenase [ubiquinone] 1 alpha subcomplex assembly factor 3 [K09008]
  Creb5 (127678636): cyclic AMP-responsive element-binding protein 5 [K09047]
  Creb3l3 (127670911): cyclic AMP-responsive element-binding protein 3 [K09048]
  Creb3l2 (127678477): cyclic AMP-responsive element-binding protein 3 [K09048]
  Creb3 (127680718): cyclic AMP-responsive element-binding protein 3 [K09048]
  Creb3l4 (127682294): cyclic AMP-responsive element-binding protein 3 [K09048]
  Creb3l1 (127685629): cyclic AMP-responsive element-binding protein 3 [K09048]
  Actl6a (127683428): (RefSeq) actin-like protein 6A isoform X1 [K11340]
  Ndufb11 (127674790): NADH dehydrogenase (ubiquinone) 1 beta subcomplex subunit 11 [K11351]
  Ndufa12 (127670946): NADH dehydrogenase (ubiquinone) 1 alpha subcomplex subunit 12 [K11352]
  127680581: NADH dehydrogenase (ubiquinone) 1 alpha subcomplex subunit 12 [K11352]
  Ndufa13 (127668724): NADH dehydrogenase (ubiquinone) 1 alpha subcomplex subunit 13 [K11353]
  Sirt6 (127670791): (RefSeq) NAD-dependent protein deacylase sirtuin-6 isoform X1 [K11416; EC 2.3.1.286]
  Kdm1a (127681491): (RefSeq) lysine-specific histone demethylase 1A isoform X1 [K11450; EC 1.14.99.66]
  Smarca2 (127688828): (RefSeq) probable global transcription activator SNF2L2 isoform X1 [K11647; EC 5.6.2.-]
  Smarca4 (127689334): (RefSeq) transcription activator BRG1 isoform X1 [K11647; EC 5.6.2.-]
  Smarcb1 (127670218): (RefSeq) SWI/SNF-related matrix-associated actin-dependent regulator of chromatin subfamily B member 1 isoform X1 [K11648]
  Smarcc2 (127670416): (RefSeq) SWI/SNF complex subunit SMARCC2 isoform X1 [K11649]
  Smarcc1 (127688485): (RefSeq) SWI/SNF complex subunit SMARCC1 isoform X1 [K11649]
  Smarcd1 (127667239): (RefSeq) SWI/SNF-related matrix-associated actin-dependent regulator of chromatin subfamily D member 1 [K11650]
  Smarcd3 (127678209): (RefSeq) SWI/SNF-related matrix-associated actin-dependent regulator of chromatin subfamily D member 3 isoform X1 [K11650]
  Smarcd2 (127694951): (RefSeq) SWI/SNF-related matrix-associated actin-dependent regulator of chromatin subfamily D member 2 [K11650]
  Smarce1 (127693391): (RefSeq) SWI/SNF-related matrix-associated actin-dependent regulator of chromatin subfamily E member 1 isoform X1 [K11651]
  Actl6b (127673010): (RefSeq) actin-like protein 6B [K11652]
  Arid1b (127673930): (RefSeq) AT-rich interactive domain-containing protein 1B [K11653]
  Arid1a (127681424): (RefSeq) AT-rich interactive domain-containing protein 1A isoform X1 [K11653]
  Npr1 (127683062): atrial natriuretic peptide receptor 1 [K12323; EC 4.6.1.2]
  Nppa (127680438): natriuretic peptide A [K12334]
  Nppb (127680436): natriuretic peptide B [K12335]
  Frs2 (127670683): fibroblast growth factor receptor substrate 2 [K12461]
  Slc25a20 (127688528): solute carrier family 25 (mitochondrial carnitine/acylcarnitine transporter), member 20 [K15109]
  Kdm3a (127678753): (RefSeq) lysine-specific demethylase 3A isoform X1 [K15601; EC 1.14.11.65]
  Kdm3b (127698097): (RefSeq) lysine-specific demethylase 3B isoform X1 [K15601; EC 1.14.11.65]
  Akt1s1 (127669772): proline-rich AKT1 substrate 1 [K16184]
  Pnpla2 (127693988): patatin-like phospholipase domain-containing protein 2 [K16816; EC 3.1.1.3]
  127696200: mitochondrial inner membrane protein COX18 [K17797]
  Ndufaf1 (127685764): NADH dehydrogenase [ubiquinone] 1 alpha subcomplex assembly factor 1 [K18159]
  Ndufaf2 (127666933): NADH dehydrogenase [ubiquinone] 1 alpha subcomplex assembly factor 2 [K18160]
  Ndufaf4 (127680598): NADH dehydrogenase [ubiquinone] 1 alpha subcomplex assembly factor 4 [K18161]
  Ndufaf5 (127685980): NADH dehydrogenase [ubiquinone] 1 alpha subcomplex assembly factor 5 [K18162; EC 2.1.1.-]
  Ndufaf6 (127680541): NADH dehydrogenase [ubiquinone] 1 alpha subcomplex assembly factor 6 [K18163]
  Ndufaf7 (127687622): NADH dehydrogenase [ubiquinone] 1 alpha subcomplex assembly factor 7 [K18164]
  127672689: cytochrome c oxidase assembly factor 3 homolog, mitochondrial-like [K18175]
  127695547: cytochrome c oxidase assembly factor 3 homolog, mitochondrial [K18175]
  127681298: cytochrome c oxidase assembly factor 4 [K18177]
  127692571: cytochrome c oxidase assembly factor 5 [K18178]
  127671495: cytochrome c oxidase assembly factor 6 [K18179]
  127681058: cytochrome c oxidase assembly factor 7 [K18180]
  127687172: cytochrome c oxidase assembly protein subunit 16 [K18182]
  127672905: cytochrome c oxidase assembly protein subunit 19 [K18183]
  127697659: cytochrome c oxidase assembly protein subunit 20 [K18184]
  Prkg2 (127696065): cGMP-dependent protein kinase 2 [K19477; EC 2.7.11.12]
  Cpt1b (127667368): carnitine O-palmitoyltransferase 1, muscle isoform [K19523; EC 2.3.1.21]
  Cpt1c (127669648): carnitine O-palmitoyltransferase 1, brain isoform [K19524; EC 2.3.1.21]
  Dpf1 (127682893): (RefSeq) zinc finger protein neuro-d4 isoform X1 [K22198]
  Dpf3 (127687167): (RefSeq) zinc finger protein DPF3 isoform X1 [K22198]
  Klb (127696621): beta-klotho [K22404]
  Prdm16 (127681747): (RefSeq) histone-lysine N-methyltransferase PRDM16 isoform X1 [K22410; EC 2.1.1.367]
  Znf516 (127698166): zinc finger protein 516 [K22411]
  Fgf21 (127682358): fibroblast growth factor 21 [K22429]
  Ndufaf8 (127694200): NADH dehydrogenase [ubiquinone] 1 alpha subcomplex assembly factor 8 [K24726]
